# evm.TU.supercontig_111.6 targets

Organism: Carica papaya
Source: PlantRegMap
Method: promoter scan with the factor's binding motif, no further support

Genes with the motif in their promoter (975):
evm.TU.supercontig_34.124 evm.TU.supercontig_64.24 evm.TU.supercontig_48.55 evm.TU.supercontig_12.93 evm.TU.supercontig_53.71 evm.TU.supercontig_12.237 evm.TU.supercontig_101.34 evm.TU.supercontig_30.22 evm.TU.supercontig_13.139 evm.TU.supercontig_38.25 evm.TU.supercontig_151.42 evm.TU.supercontig_5.2 evm.TU.supercontig_120.48 evm.TU.contig_39165 evm.TU.supercontig_10.91 evm.TU.supercontig_552.1 evm.TU.supercontig_138.18 evm.TU.supercontig_179.44 evm.TU.supercontig_12.7 evm.TU.supercontig_0.63 evm.TU.supercontig_62.106 evm.TU.supercontig_60.14 evm.TU.supercontig_148.14 evm.TU.supercontig_8.262 evm.TU.supercontig_87.5
evm.TU.supercontig_340.1 evm.TU.supercontig_216.5 gevm.TU.contig_29774.1 evm.TU.contig_47404 evm.TU.supercontig_878.3 evm.TU.supercontig_36.85 evm.TU.supercontig_95.55 evm.TU.supercontig_858.4 evm.TU.supercontig_127.23 evm.TU.supercontig_3.139 evm.TU.supercontig_43.69 evm.TU.supercontig_19.257 evm.TU.supercontig_2.86 evm.TU.supercontig_186.8 evm.TU.supercontig_96.50 evm.TU.supercontig_2.146 evm.TU.supercontig_16.38 evm.TU.supercontig_20.7 evm.TU.supercontig_2179.1 evm.TU.supercontig_37.18 evm.TU.supercontig_44.93 evm.TU.supercontig_31.100 evm.TU.supercontig_183.28 evm.TU.supercontig_2.53 evm.TU.supercontig_17.198
evm.TU.supercontig_13.283 evm.TU.supercontig_266.5 evm.TU.supercontig_33.196 evm.TU.supercontig_137.3 evm.TU.supercontig_7.163 evm.TU.supercontig_40.4 evm.TU.supercontig_252.3 evm.TU.supercontig_3410.1 evm.TU.supercontig_83.96 evm.TU.contig_32529 evm.TU.supercontig_12.146 evm.TU.supercontig_3.195 evm.TU.supercontig_9.279 evm.TU.contig_39421 evm.TU.supercontig_12.4 evm.TU.supercontig_97.27 evm.TU.supercontig_6.201 evm.TU.supercontig_169.7 evm.TU.supercontig_73.73 evm.TU.supercontig_13.296 evm.TU.supercontig_84.25 evm.TU.supercontig_2.421 evm.TU.supercontig_123.34 evm.TU.supercontig_107.24 evm.TU.supercontig_37.209
evm.TU.supercontig_250.7 evm.TU.contig_39115 evm.TU.supercontig_55.34 gevm.TU.contig_30481.2 evm.TU.supercontig_75.4 evm.TU.supercontig_106.85 evm.TU.supercontig_24.82 evm.TU.supercontig_221.7 evm.TU.supercontig_18.206 evm.TU.supercontig_96.13 evm.TU.supercontig_2321.1 evm.TU.supercontig_43.21 evm.TU.supercontig_53.151 evm.TU.supercontig_77.63 evm.TU.supercontig_58.94 evm.TU.supercontig_929.4 evm.TU.supercontig_58.23 evm.TU.supercontig_80.87 evm.TU.supercontig_64.139 evm.TU.supercontig_75.23 evm.TU.supercontig_119.66 evm.TU.supercontig_30.87 evm.TU.supercontig_58.30 evm.TU.supercontig_149.1 evm.TU.supercontig_120.55
evm.TU.supercontig_58.106 evm.TU.supercontig_6.156 evm.TU.supercontig_277.1 evm.TU.supercontig_2827.2 evm.TU.supercontig_126.19 evm.TU.supercontig_0.179 evm.TU.supercontig_210.12 evm.TU.supercontig_63.44 evm.TU.supercontig_1256.1 evm.TU.supercontig_9.322 evm.TU.contig_43825 evm.TU.supercontig_452.3 evm.TU.supercontig_939.2 evm.TU.supercontig_10.265 evm.TU.supercontig_68.13 evm.TU.supercontig_130.73 evm.TU.contig_41245 evm.TU.supercontig_205.14 evm.TU.supercontig_3.516 evm.TU.supercontig_60.13 evm.TU.supercontig_64.25 evm.TU.supercontig_71.33 evm.TU.supercontig_167.23 evm.TU.contig_43668 evm.TU.contig_48102
evm.TU.supercontig_132.43 evm.TU.supercontig_14.171 evm.TU.supercontig_82.53 evm.TU.supercontig_17.89 evm.TU.supercontig_132.44 evm.TU.supercontig_52.90 evm.TU.supercontig_29.151 evm.TU.supercontig_13.265 evm.TU.supercontig_31.10 evm.TU.supercontig_84.76 evm.TU.supercontig_1655.2 evm.TU.supercontig_157.39 evm.TU.supercontig_1652.3 evm.TU.supercontig_229.13 evm.TU.supercontig_102.19 evm.TU.contig_34602 evm.TU.supercontig_2.180 evm.TU.supercontig_235.21 evm.TU.supercontig_7.21 evm.TU.supercontig_133.28 evm.TU.supercontig_143.16 evm.TU.supercontig_28.35 evm.TU.supercontig_124.49 evm.TU.supercontig_117.75 evm.TU.supercontig_65.117
evm.TU.supercontig_165.34 evm.TU.supercontig_1.102 gevm.TU.contig_24415.11 evm.TU.supercontig_26.73 evm.TU.supercontig_29.131 evm.TU.supercontig_8.85 evm.TU.supercontig_1.327 evm.TU.supercontig_95.23 evm.TU.supercontig_0.35 evm.TU.supercontig_20.10 evm.TU.supercontig_108.37 evm.TU.supercontig_3068.1 evm.TU.supercontig_64.13 evm.TU.supercontig_121.7 evm.TU.supercontig_52.68 gevm.TU.contig_36578.1 evm.TU.supercontig_11.85 evm.TU.supercontig_61.51 evm.TU.supercontig_18.152 evm.TU.supercontig_28.27 evm.TU.supercontig_142.11 evm.TU.supercontig_8.193 evm.TU.supercontig_90.67 evm.TU.supercontig_155.21 evm.TU.supercontig_2.161
evm.TU.supercontig_33.105 evm.TU.supercontig_84.99 evm.TU.supercontig_87.53 evm.TU.supercontig_127.16 evm.TU.supercontig_1118.2 evm.TU.supercontig_67.9 evm.TU.supercontig_62.123 evm.TU.supercontig_52.42 evm.TU.supercontig_212.5 evm.TU.supercontig_54.24 evm.TU.supercontig_1.367 evm.TU.supercontig_3535.1 evm.TU.supercontig_98.59 evm.TU.supercontig_165.26 evm.TU.supercontig_2796.1 evm.TU.supercontig_25.9 evm.TU.supercontig_139.64 evm.TU.supercontig_92.12 evm.TU.supercontig_8.221 evm.TU.supercontig_19.167 evm.TU.supercontig_107.65 evm.TU.supercontig_15.75 evm.TU.supercontig_19.122 evm.TU.supercontig_142.56 evm.TU.supercontig_18.6
evm.TU.supercontig_308.1 evm.TU.supercontig_195.2 evm.TU.supercontig_898.1 evm.TU.supercontig_71.67 evm.TU.supercontig_75.103 evm.TU.supercontig_170.44 evm.TU.supercontig_170.57 evm.TU.supercontig_87.101 evm.TU.supercontig_73.36 evm.TU.supercontig_2.304 evm.TU.supercontig_28.39 evm.TU.supercontig_12.60 evm.TU.supercontig_46.165 evm.TU.supercontig_942.1 evm.TU.supercontig_64.58 evm.TU.supercontig_6.374 evm.TU.supercontig_270.6 evm.TU.supercontig_272.7 evm.TU.supercontig_26.233 evm.TU.supercontig_3362.1 evm.TU.supercontig_33.48 evm.TU.supercontig_117.78 evm.TU.supercontig_284.8 evm.TU.supercontig_198.3 evm.TU.supercontig_26.264
evm.TU.supercontig_90.47 evm.TU.supercontig_5.218 evm.TU.supercontig_89.71 evm.TU.supercontig_117.29 evm.TU.supercontig_119.19 evm.TU.supercontig_138.2 evm.TU.supercontig_37.83 evm.TU.supercontig_76.51 evm.TU.supercontig_271.2 evm.TU.supercontig_3725.2 evm.TU.supercontig_314.6 evm.TU.supercontig_62.132 evm.TU.supercontig_415.3 evm.TU.supercontig_6.207 evm.TU.supercontig_9.11 evm.TU.supercontig_541.2 gevm.TU.contig_34595.1 evm.TU.supercontig_4.167 evm.TU.supercontig_35.22 evm.TU.supercontig_19.152 evm.TU.contig_33015 evm.TU.supercontig_17.62 evm.TU.supercontig_91.79 evm.TU.supercontig_50.53 evm.TU.supercontig_1256.2
evm.TU.supercontig_482.2 evm.TU.supercontig_70.57 evm.TU.supercontig_16.65 evm.TU.supercontig_87.58 evm.TU.supercontig_13.17 evm.TU.supercontig_191.3 evm.TU.supercontig_155.4 evm.TU.supercontig_82.35 evm.TU.supercontig_1.46 evm.TU.supercontig_100.23 evm.TU.supercontig_51.61 evm.TU.supercontig_641.2 gevm.TU.contig_27553.1 evm.TU.supercontig_55.102 evm.TU.supercontig_5.254 evm.TU.supercontig_136.4 gevm.TU.contig_33457.2 evm.TU.supercontig_75.100 evm.TU.supercontig_17.197 evm.TU.supercontig_9.348 evm.TU.supercontig_18.215 evm.TU.supercontig_110.34 evm.TU.supercontig_20.224 evm.TU.supercontig_119.97 evm.TU.supercontig_124.29
evm.TU.supercontig_73.43 evm.TU.supercontig_29.30 evm.TU.supercontig_313.1 evm.TU.supercontig_24.38 evm.TU.supercontig_127.25 evm.TU.supercontig_48.223 evm.TU.supercontig_157.25 evm.TU.contig_48114 evm.TU.supercontig_40.3 evm.TU.supercontig_167.24 evm.TU.supercontig_2176.1 evm.TU.supercontig_135.4 evm.TU.supercontig_70.71 evm.TU.supercontig_36.63 evm.TU.supercontig_78.36 evm.TU.supercontig_7.261 evm.TU.supercontig_659.4 evm.TU.supercontig_29.27 evm.TU.supercontig_141.18 evm.TU.supercontig_16.165 evm.TU.supercontig_932.3 evm.TU.supercontig_3.97 evm.TU.supercontig_82.5 evm.TU.supercontig_11.107 evm.TU.supercontig_54.23
evm.TU.supercontig_659.2 evm.TU.supercontig_44.119 evm.TU.supercontig_233.15 evm.TU.supercontig_252.10 evm.TU.supercontig_222.8 evm.TU.supercontig_9.233 evm.TU.supercontig_49.67 evm.TU.supercontig_63.14 evm.TU.supercontig_30.69 evm.TU.supercontig_24.6 evm.TU.supercontig_22.80 evm.TU.supercontig_107.13 evm.TU.supercontig_65.18 evm.TU.supercontig_139.39 evm.TU.supercontig_89.29 evm.TU.supercontig_19.198 evm.TU.supercontig_161.20 evm.TU.supercontig_163.19 evm.TU.supercontig_128.64 evm.TU.supercontig_227.6 evm.TU.contig_36007 evm.TU.supercontig_48.146 evm.TU.supercontig_617.1 evm.TU.supercontig_64.57 evm.TU.supercontig_73.17
evm.TU.supercontig_45.57 evm.TU.supercontig_109.22 evm.TU.supercontig_37.109 evm.TU.supercontig_84.98 evm.TU.supercontig_63.25 evm.TU.contig_44539 evm.TU.supercontig_34.169 evm.TU.supercontig_88.3 evm.TU.supercontig_135.39 evm.TU.supercontig_92.25 evm.TU.supercontig_90.38 evm.TU.supercontig_92.104 evm.TU.supercontig_104.108 evm.TU.supercontig_12.48 evm.TU.supercontig_21.100 evm.TU.supercontig_12.16 evm.TU.supercontig_91.20 evm.TU.supercontig_22.9 evm.TU.supercontig_1.316 evm.TU.supercontig_7.189 evm.TU.supercontig_87.63 evm.TU.supercontig_32.110 evm.TU.supercontig_134.8 evm.TU.supercontig_109.45 evm.TU.contig_26180
evm.TU.supercontig_76.49 evm.TU.supercontig_62.143 evm.TU.supercontig_22.19 evm.TU.supercontig_69.93 evm.TU.supercontig_898.3 evm.TU.supercontig_489.4 evm.TU.supercontig_1244.2 evm.TU.supercontig_56.7 evm.TU.supercontig_23.119 evm.TU.supercontig_215.1 evm.TU.supercontig_880.1 evm.TU.contig_37170 evm.TU.supercontig_5.64 evm.TU.supercontig_6.274 evm.TU.supercontig_56.90 evm.TU.supercontig_1.3 evm.TU.supercontig_13.100 evm.TU.supercontig_194.12 evm.TU.supercontig_17.14 evm.TU.supercontig_198.33 evm.TU.supercontig_78.22 evm.TU.supercontig_54.13 evm.TU.supercontig_93.33 evm.TU.supercontig_604.5 evm.TU.supercontig_1.275
evm.TU.supercontig_27.157 evm.TU.supercontig_7.246 evm.TU.supercontig_0.197 evm.TU.supercontig_12.133 evm.TU.supercontig_89.48 evm.TU.supercontig_107.88 evm.TU.supercontig_445.4 evm.TU.supercontig_169.15 evm.TU.supercontig_65.80 evm.TU.supercontig_12.24 evm.TU.supercontig_4.57 evm.TU.supercontig_82.39 evm.TU.supercontig_881.2 evm.TU.supercontig_161.39 evm.TU.supercontig_32.64 evm.TU.supercontig_33.6 evm.TU.supercontig_648.3 evm.TU.supercontig_2304.1 evm.TU.supercontig_3.197 evm.TU.supercontig_27.93 evm.TU.supercontig_24.63 evm.TU.supercontig_24.45 evm.TU.supercontig_43.59 evm.TU.supercontig_54.72 evm.TU.contig_47754
evm.TU.supercontig_589.1 evm.TU.supercontig_56.112 evm.TU.supercontig_1772.1 evm.TU.supercontig_20.42 evm.TU.supercontig_1660.2 evm.TU.supercontig_1103.1 evm.TU.supercontig_37.99 evm.TU.contig_38936 evm.TU.supercontig_42.146 evm.TU.supercontig_29.187 evm.TU.supercontig_64.71 evm.TU.supercontig_86.9 evm.TU.supercontig_24.66 evm.TU.supercontig_54.20 evm.TU.supercontig_123.42 evm.TU.contig_34217 evm.TU.supercontig_42.134 evm.TU.supercontig_15.69 evm.TU.supercontig_129.52 evm.TU.supercontig_352.5 evm.TU.supercontig_43.120 evm.TU.supercontig_152.59 evm.TU.supercontig_13.43 evm.TU.supercontig_1.98 evm.TU.supercontig_89.2
gevm.TU.contig_31274.1 evm.TU.supercontig_3940.1 evm.TU.supercontig_1027.2 evm.TU.supercontig_198.22 evm.TU.supercontig_95.38 evm.TU.supercontig_10.210 evm.TU.supercontig_38.84 evm.TU.supercontig_18.238 evm.TU.supercontig_156.13 evm.TU.supercontig_347.1 evm.TU.supercontig_155.11 evm.TU.supercontig_121.4 evm.TU.supercontig_33.200 evm.TU.supercontig_70.113 evm.TU.supercontig_44.59 evm.TU.supercontig_21.182 evm.TU.supercontig_78.50 evm.TU.supercontig_634.1 evm.TU.supercontig_37.149 evm.TU.supercontig_26.89 evm.TU.supercontig_205.36 evm.TU.supercontig_19.69 evm.TU.supercontig_8.77 evm.TU.supercontig_25.199 evm.TU.supercontig_176.17
evm.TU.supercontig_34.98 evm.TU.supercontig_50.38 evm.TU.supercontig_50.93 evm.TU.supercontig_115.14 evm.TU.supercontig_64.87 evm.TU.supercontig_549.2 evm.TU.supercontig_95.18 evm.TU.supercontig_6293.1 evm.TU.supercontig_311.6 evm.TU.supercontig_47.57 evm.TU.supercontig_216.24 evm.TU.supercontig_177.13 evm.TU.supercontig_114.41 evm.TU.supercontig_75.7 evm.TU.supercontig_165.16 evm.TU.supercontig_19.206 evm.TU.supercontig_104.73 evm.TU.supercontig_10.96 evm.TU.supercontig_138.1 evm.TU.supercontig_197.18 evm.TU.supercontig_828.4 evm.TU.supercontig_79.7 evm.TU.supercontig_66.100 gevm.TU.contig_24748.6 evm.TU.supercontig_46.82
evm.TU.supercontig_125.7 evm.TU.supercontig_194.8 evm.TU.supercontig_19.134 evm.TU.contig_33822 evm.TU.supercontig_188.22 evm.TU.supercontig_112.16 evm.TU.supercontig_115.13 evm.TU.contig_45989 evm.TU.supercontig_2373.1 evm.TU.supercontig_25.31 evm.TU.supercontig_6.266 evm.TU.supercontig_1028.2 evm.TU.supercontig_76.14 evm.TU.supercontig_57.73 evm.TU.supercontig_46.119 evm.TU.supercontig_94.77 evm.TU.supercontig_1834.2 evm.TU.supercontig_146.21 evm.TU.contig_34279 evm.TU.supercontig_6.47 evm.TU.supercontig_74.39 evm.TU.supercontig_107.6 evm.TU.supercontig_44.125 evm.TU.supercontig_87.23 evm.TU.supercontig_34.104
evm.TU.supercontig_46.62 evm.TU.supercontig_791.5 evm.TU.supercontig_3779.1 evm.TU.supercontig_3363.1 evm.TU.supercontig_59.73 evm.TU.supercontig_0.153 evm.TU.supercontig_2.95 evm.TU.supercontig_64.40 evm.TU.supercontig_113.34 evm.TU.supercontig_201.6 evm.TU.supercontig_899.3 evm.TU.supercontig_30.101 evm.TU.supercontig_29.137 evm.TU.supercontig_37.170 evm.TU.supercontig_1246.1 evm.TU.supercontig_107.1 evm.TU.supercontig_95.71 evm.TU.supercontig_101.12 evm.TU.supercontig_7.16 evm.TU.contig_31099 evm.TU.supercontig_50.89 evm.TU.supercontig_87.47 evm.TU.supercontig_25.143 evm.TU.supercontig_13.298 evm.TU.supercontig_32.25
evm.TU.supercontig_86.25 evm.TU.supercontig_18.104 evm.TU.supercontig_56.114 evm.TU.supercontig_29.67 evm.TU.supercontig_259.2 evm.TU.supercontig_2783.1 evm.TU.supercontig_8.196 evm.TU.supercontig_831.1 evm.TU.supercontig_48.123 evm.TU.supercontig_230.4 evm.TU.supercontig_7.60 evm.TU.supercontig_94.3 evm.TU.supercontig_49.102 evm.TU.supercontig_246.10 evm.TU.supercontig_37.189 evm.TU.supercontig_13.101 evm.TU.supercontig_2.312 evm.TU.supercontig_20.108 evm.TU.supercontig_13.207 evm.TU.supercontig_53.82 evm.TU.contig_34724 evm.TU.supercontig_30.115 evm.TU.supercontig_106.13 evm.TU.contig_36484 evm.TU.supercontig_69.50
evm.TU.supercontig_95.70 evm.TU.supercontig_71.53 evm.TU.supercontig_43.55 evm.TU.supercontig_34.79 evm.TU.supercontig_116.37 evm.TU.supercontig_26.214 evm.TU.supercontig_68.27 evm.TU.supercontig_1133.2 evm.TU.supercontig_2.74 evm.TU.supercontig_55.130 evm.TU.supercontig_3.317 evm.TU.supercontig_68.46 evm.TU.supercontig_90.52 evm.TU.supercontig_181.2 evm.TU.supercontig_222.22 evm.TU.supercontig_2.88 evm.TU.supercontig_6.308 evm.TU.supercontig_26.249 evm.TU.supercontig_25.124 evm.TU.supercontig_55.180 evm.TU.supercontig_62.122 evm.TU.supercontig_71.32 evm.TU.supercontig_39.85 evm.TU.supercontig_140.5 evm.TU.supercontig_2.438
evm.TU.supercontig_2.362 evm.TU.supercontig_26.184 evm.TU.supercontig_26.206 evm.TU.supercontig_1039.2 evm.TU.contig_28939 evm.TU.supercontig_83.49 evm.TU.supercontig_69.18 evm.TU.supercontig_1332.1 evm.TU.supercontig_21.173 gevm.TU.contig_26005.1 evm.TU.supercontig_1.311 evm.TU.contig_46309 evm.TU.supercontig_126.17 evm.TU.supercontig_9.383 evm.TU.supercontig_21.218 evm.TU.supercontig_1823.1 evm.TU.supercontig_126.23 evm.TU.contig_38165 evm.TU.supercontig_1.332 evm.TU.supercontig_5.66 evm.TU.supercontig_73.51 evm.TU.supercontig_62.78 evm.TU.supercontig_2619.1 evm.TU.supercontig_2.316 gevm.TU.contig_28380.2
evm.TU.supercontig_3.117 evm.TU.supercontig_30.131 evm.TU.supercontig_94.12 evm.TU.supercontig_18.106 evm.TU.supercontig_159.5 evm.TU.supercontig_700.5 evm.TU.supercontig_107.3 evm.TU.contig_38143 evm.TU.supercontig_96.61 evm.TU.supercontig_33.144 evm.TU.contig_41303 evm.TU.supercontig_106.43 evm.TU.supercontig_8.36 evm.TU.supercontig_12.239 evm.TU.supercontig_261.4 evm.TU.supercontig_13.295 evm.TU.supercontig_125.29 evm.TU.supercontig_70.114 evm.TU.supercontig_36.59 evm.TU.supercontig_26.41 evm.TU.supercontig_3.466 evm.TU.supercontig_35.16 evm.TU.supercontig_53.81 evm.TU.supercontig_25.189 evm.TU.supercontig_9.138
evm.TU.supercontig_30.81 evm.TU.supercontig_62.30 evm.TU.supercontig_74.37 evm.TU.supercontig_1.109 evm.TU.supercontig_37.103 evm.TU.supercontig_36.206 evm.TU.contig_38386 evm.TU.supercontig_23.35 evm.TU.supercontig_4056.1 evm.TU.supercontig_26.26 evm.TU.supercontig_0.28 evm.TU.supercontig_55.27 evm.TU.supercontig_65.19 evm.TU.supercontig_17.42 evm.TU.supercontig_81.143 evm.TU.supercontig_0.106 evm.TU.supercontig_74.77 evm.TU.supercontig_157.50 evm.TU.supercontig_9.123 evm.TU.supercontig_70.108 evm.TU.supercontig_19.236 gevm.TU.contig_40543.1 evm.TU.supercontig_23.97 evm.TU.supercontig_173.11 evm.TU.supercontig_95.60
evm.TU.supercontig_14.142 evm.TU.supercontig_65.139 evm.TU.supercontig_26.150 evm.TU.supercontig_15.6 evm.TU.supercontig_80.59 evm.TU.supercontig_85.71 evm.TU.supercontig_14.195 evm.TU.supercontig_81.122 evm.TU.supercontig_3.500 evm.TU.supercontig_34.151 evm.TU.supercontig_33.143 evm.TU.supercontig_8.312 evm.TU.supercontig_63.8 evm.TU.supercontig_544.4 evm.TU.supercontig_19.142 evm.TU.supercontig_198.41 evm.TU.contig_35056 evm.TU.supercontig_87.89 evm.TU.supercontig_2736.1 evm.TU.supercontig_47.29 evm.TU.supercontig_78.95 evm.TU.supercontig_15.146 evm.TU.supercontig_19.155 evm.TU.supercontig_10.157 evm.TU.supercontig_3.346
evm.TU.supercontig_192.18 evm.TU.contig_44049 evm.TU.contig_43016 evm.TU.supercontig_2.82 evm.TU.supercontig_21.220 evm.TU.supercontig_190.19 evm.TU.supercontig_29.139 evm.TU.supercontig_9.62 evm.TU.supercontig_107.2 evm.TU.supercontig_631.3 evm.TU.supercontig_56.4 evm.TU.supercontig_68.12 evm.TU.supercontig_97.52 evm.TU.supercontig_370.3 evm.TU.supercontig_62.84 evm.TU.supercontig_32.45 evm.TU.supercontig_147.15 evm.TU.supercontig_91.81 evm.TU.supercontig_292.3 evm.TU.supercontig_8.322 evm.TU.supercontig_51.152 evm.TU.supercontig_37.113 evm.TU.supercontig_115.15 evm.TU.supercontig_42.1 evm.TU.supercontig_71.72
evm.TU.supercontig_3.70 evm.TU.supercontig_64.110 evm.TU.supercontig_158.8 evm.TU.contig_38550 evm.TU.supercontig_271.6 evm.TU.supercontig_835.1 evm.TU.supercontig_273.7 evm.TU.supercontig_37.46 evm.TU.supercontig_53.159 evm.TU.supercontig_104.11 evm.TU.supercontig_169.32 evm.TU.supercontig_31.43 evm.TU.supercontig_142.44 evm.TU.supercontig_14.143 evm.TU.supercontig_108.58 evm.TU.supercontig_8.204 evm.TU.supercontig_119.91 evm.TU.supercontig_3.224 evm.TU.supercontig_2373.2 evm.TU.contig_43064 evm.TU.supercontig_17.121 evm.TU.supercontig_62.163 evm.TU.supercontig_170.21 evm.TU.contig_39516 evm.TU.supercontig_157.24
evm.TU.supercontig_21.108 evm.TU.supercontig_5.334 evm.TU.supercontig_59.93 evm.TU.supercontig_53.32 evm.TU.supercontig_2016.1 evm.TU.supercontig_367.5 evm.TU.supercontig_6.148 evm.TU.supercontig_5.357 evm.TU.supercontig_89.53 evm.TU.supercontig_1461.3 evm.TU.supercontig_64.94 evm.TU.supercontig_146.28 evm.TU.supercontig_96.42 evm.TU.supercontig_52.69 evm.TU.supercontig_1.147 evm.TU.contig_38846 evm.TU.supercontig_17.196 evm.TU.supercontig_18.15 evm.TU.supercontig_1.427 evm.TU.supercontig_44.124 evm.TU.supercontig_170.36 evm.TU.supercontig_110.49 evm.TU.supercontig_2829.2 evm.TU.supercontig_62.85 evm.TU.supercontig_363.4
evm.TU.supercontig_92.16 evm.TU.supercontig_2298.2 evm.TU.supercontig_155.1 evm.TU.supercontig_1.249 evm.TU.supercontig_72.18 evm.TU.supercontig_25.188 evm.TU.supercontig_65.131 evm.TU.supercontig_30.163 evm.TU.supercontig_74.44 evm.TU.supercontig_18.22 evm.TU.supercontig_214.9 evm.TU.supercontig_5185.1 evm.TU.supercontig_789.2 evm.TU.supercontig_84.121 evm.TU.supercontig_47.10 evm.TU.supercontig_1.374 evm.TU.supercontig_0.22 evm.TU.supercontig_131.62 evm.TU.supercontig_205.25 evm.TU.supercontig_12.212 evm.TU.supercontig_40.82 evm.TU.supercontig_119.40 evm.TU.supercontig_70.78 evm.TU.supercontig_341.3 evm.TU.supercontig_232.3
evm.TU.supercontig_103.57 evm.TU.supercontig_89.43 evm.TU.supercontig_294.3 evm.TU.contig_37502 evm.TU.supercontig_38.69 evm.TU.supercontig_48.236 evm.TU.supercontig_198.21 evm.TU.supercontig_14.7 evm.TU.supercontig_100.29 evm.TU.supercontig_30.104 evm.TU.contig_41331 evm.TU.contig_35224 evm.TU.supercontig_49.68 evm.TU.supercontig_6.7 evm.TU.supercontig_39.79 evm.TU.supercontig_138.22 evm.TU.supercontig_42.55 evm.TU.supercontig_737.3 evm.TU.supercontig_60.63 evm.TU.supercontig_17.199 evm.TU.contig_43585 evm.TU.supercontig_17.55 evm.TU.supercontig_57.64 evm.TU.supercontig_83.64 evm.TU.supercontig_8.200
evm.TU.supercontig_48.172 evm.TU.supercontig_29.129 evm.TU.supercontig_23.76 evm.TU.supercontig_7.190 evm.TU.supercontig_34.43 evm.TU.supercontig_24.30 evm.TU.supercontig_151.7 gevm.TU.contig_33136.1 evm.TU.supercontig_11.99 evm.TU.supercontig_29.127 evm.TU.supercontig_4.128 evm.TU.supercontig_53.102 evm.TU.contig_43889 evm.TU.supercontig_17.46 evm.TU.supercontig_8.154 evm.TU.supercontig_175.10 evm.TU.supercontig_87.56 evm.TU.supercontig_157.55 evm.TU.supercontig_28.143 evm.TU.supercontig_117.26 evm.TU.supercontig_488.1 evm.TU.supercontig_9.27 evm.TU.supercontig_35.44 evm.TU.contig_36386 evm.TU.supercontig_104.54
evm.TU.supercontig_2514.1 evm.TU.supercontig_968.1 evm.TU.supercontig_24.86 evm.TU.supercontig_0.44 evm.TU.supercontig_62.173 evm.TU.supercontig_62.23 evm.TU.supercontig_14.190 evm.TU.supercontig_126.26 evm.TU.supercontig_64.103 evm.TU.supercontig_90.32 evm.TU.supercontig_23.98 evm.TU.supercontig_93.7 evm.TU.supercontig_106.22 evm.TU.supercontig_48.198 evm.TU.supercontig_15.46 evm.TU.supercontig_85.32 evm.TU.supercontig_90.2 gevm.TU.contig_26005.2 evm.TU.supercontig_59.113 evm.TU.contig_33557 evm.TU.supercontig_40.63 evm.TU.supercontig_13.153 evm.TU.supercontig_2.171 evm.TU.supercontig_211.10 evm.TU.contig_43518
evm.TU.supercontig_6.40 evm.TU.supercontig_4559.1 evm.TU.supercontig_405.3 evm.TU.supercontig_9.291 evm.TU.supercontig_24.69 evm.TU.supercontig_155.10 evm.TU.supercontig_83.37 evm.TU.supercontig_9.139 evm.TU.supercontig_277.14 evm.TU.contig_45452 evm.TU.contig_33192 evm.TU.supercontig_95.13 evm.TU.supercontig_27.58 evm.TU.supercontig_1455.1 evm.TU.contig_42357 evm.TU.supercontig_52.89 evm.TU.supercontig_9.96 evm.TU.supercontig_9.134 evm.TU.supercontig_119.34 evm.TU.supercontig_249.2 evm.TU.supercontig_21.9 evm.TU.supercontig_235.19 evm.TU.supercontig_35.55 evm.TU.supercontig_535.4 evm.TU.supercontig_13.57
evm.TU.contig_39138 evm.TU.supercontig_393.4 evm.TU.supercontig_53.95 evm.TU.supercontig_28.145 evm.TU.supercontig_26.257 evm.TU.supercontig_3.145 evm.TU.supercontig_11.58 evm.TU.supercontig_102.33 evm.TU.supercontig_157.26 evm.TU.supercontig_5.115 evm.TU.supercontig_51.153 evm.TU.supercontig_4989.1 evm.TU.supercontig_126.12 evm.TU.supercontig_14.152 evm.TU.supercontig_80.35 evm.TU.contig_29644 evm.TU.supercontig_10.264 evm.TU.supercontig_150.27 evm.TU.supercontig_1450.1 evm.TU.supercontig_3.218 evm.TU.supercontig_223.10 evm.TU.supercontig_2554.1 evm.TU.contig_45109 evm.TU.supercontig_46.178 evm.TU.supercontig_115.12
evm.TU.supercontig_3.206 evm.TU.supercontig_411.1 evm.TU.supercontig_26.98 evm.TU.supercontig_69.75 evm.TU.contig_34042 evm.TU.supercontig_9.8 evm.TU.supercontig_8.210 evm.TU.supercontig_3940.2 evm.TU.supercontig_56.64 evm.TU.supercontig_919.2 evm.TU.supercontig_130.63 evm.TU.supercontig_25.51 evm.TU.supercontig_3.300 evm.TU.supercontig_43.104 evm.TU.supercontig_637.1 evm.TU.supercontig_179.8 evm.TU.supercontig_2298.3 evm.TU.supercontig_1.222 evm.TU.supercontig_67.17 evm.TU.supercontig_40.5 evm.TU.supercontig_188.24 evm.TU.supercontig_118.43 evm.TU.supercontig_50.102 evm.TU.supercontig_2.222 evm.TU.supercontig_16.172
evm.TU.supercontig_4559.2 evm.TU.supercontig_34.182 evm.TU.supercontig_84.128 evm.TU.supercontig_746.1 gevm.TU.contig_33136.2 evm.TU.supercontig_55.150 evm.TU.supercontig_481.1 evm.TU.supercontig_3.329 evm.TU.supercontig_91.23 evm.TU.supercontig_119.82 evm.TU.supercontig_57.6 evm.TU.supercontig_30.154 evm.TU.supercontig_373.3 evm.TU.supercontig_43.35 evm.TU.supercontig_62.94 evm.TU.supercontig_5.355 evm.TU.supercontig_217.10 evm.TU.supercontig_12.115 evm.TU.supercontig_1351.1 evm.TU.supercontig_31.99 evm.TU.supercontig_36.8 evm.TU.supercontig_169.8 evm.TU.supercontig_44.74 evm.TU.contig_34955 evm.TU.contig_35439
evm.TU.supercontig_77.102 evm.TU.supercontig_152.36 evm.TU.supercontig_8.91 evm.TU.supercontig_18.158 evm.TU.supercontig_157.47 evm.TU.supercontig_5.301 evm.TU.supercontig_1218.3 evm.TU.supercontig_46.125 evm.TU.supercontig_11.116 evm.TU.supercontig_43.45 evm.TU.supercontig_36.179 evm.TU.supercontig_254.5 evm.TU.supercontig_45.23 evm.TU.supercontig_99.56 evm.TU.supercontig_370.4 evm.TU.supercontig_37.141 evm.TU.supercontig_157.5 evm.TU.supercontig_113.40 evm.TU.supercontig_139.42 evm.TU.supercontig_176.28 evm.TU.contig_31184 evm.TU.contig_32193 evm.TU.supercontig_84.45 evm.TU.supercontig_53.107 evm.TU.supercontig_71.58
